Prephenate biosynthesis in Paraburkholderia megapolitana

Class: Metabolic intermediate biosynthesis. Proteins placed by automatic annotation (unreviewed entries).

Sub-pathway: prephenate from chorismate
Step 1 of 1: chorismate mutase (EC 5.4.99.5). Genes: SAMN05192543_103533 (A0A1I3J3I8)
  chorismate = prephenate [RHEA:13897]
Step 1 of 1: chorismate mutase (EC 5.4.99.5); prephenate dehydratase (EC 4.2.1.51). Genes: SAMN05192543_103389 (A0A1I3ISB2), SAMN05192543_103599 (A0A1I3J7V0)
  chorismate = prephenate [RHEA:13897]
  prephenate + H(+) = 3-phenylpyruvate + CO2 + H2O [RHEA:21648]
